sporopollenin precursors biosynthesis

Organism: Zea mays CML52
Source: MaizeGDB_E2P2_CML52 E2P2 pathway table (computationally predicted pathway/genome database)

Identifier: PWY-6733
Synonyms: sporopollenin monomer biosynthesis
Pathway class: Metabolic Clusters; Plant Cell Structures
Evidence in the reference record: experimental
References: PMID 21193572

Summary (from the reference record of this pathway):
Sporopollenin is a complex polymer that constitutes the outer (exine) layer of spores and pollen wall. The sporopollenin polymer confers on the exine physical strength, chemical inertness and elasticity. The chemical composition of sporopollenin remains poorly characterized due to its extreme resistance to chemical and biological degradations. However limited data indicates the presence of aliphatic polyhydroxy compounds and phenolic hydroxyl groups [PMID 14713155]. Several genes and their encoded enzymes involved in sporopollenin biosynthesis have been identified in the recent years [PMID 21193572, 19700560, 21193570, 17496121, 19218397]. The genetic and biochemical data further suggest that sporopollenin components include hydroxylated fatty acids and their derived tetraketide α-pyrones. The sporopollenin components are presumably coupled with ester and ether linkages. Nonetheless, the exact chemical nature of the sporopollenin polymer and its components still remains to be elucidated. For example, although in vitro enzyme characterization supports the presence of tetraketide α-pyrones but their occurrence in Arabidopsis has not been reported. CYP704B1, CYP703A2, ACOS5, PKSA, PKSB, TKPR1 and TKPR2 are tightly co-expressed.

Reaction steps:
1. lauroyl-CoA + H2O => H+ + laurate + coenzyme A (EC 3.1.2.2; RXN-9627)
   enzyme: palmitoyl-CoA hydrolase, encoded by Zm00019ab100020, Zm00019ab137710, Zm00019ab415510
2. laurate + NADPH + dioxygen + H+ => 7-hydroxylaurate + NADP+ + H2O (EC 1.14.13.206; RXN-12186)
   no enzyme is linked to this step in the database
3. coenzyme A + 7-hydroxylaurate + ATP => 7-hydroxylauroyl-CoA + diphosphate + AMP (EC 6.2.1.3; RXN-12184)
   enzyme: long-chain-fatty-acid--CoA ligase, encoded by Zm00019ab080590, Zm00019ab080620, Zm00019ab090760, Zm00019ab115340, Zm00019ab143760, Zm00019ab147570, Zm00019ab148860, Zm00019ab185810, Zm00019ab186530, Zm00019ab190890, Zm00019ab191950, Zm00019ab191960, Zm00019ab352900, Zm00019ab364050, Zm00019ab375990, Zm00019ab391350, Zm00019ab394380, Zm00019ab397940, Zm00019ab403690, Zm00019ab420260
4. 7-hydroxylauroyl-CoA + 3 malonyl-CoA + 2 H+ => 2-(8-hydroxy-2-oxotridecyl)-6-oxopyran-4-olate + 3 CO2 + 4 coenzyme A (RXN-16407)
   no enzyme is linked to this step in the database
5. 2-(8-hydroxy-2-oxotridecyl)-6-oxopyran-4-olate + NADPH + H+ => 2-(2,8-dihydroxytridecyl)-6-oxopyran-4-olate + NADP+ (EC 1.1.1; RXN-16406)
   no enzyme is linked to this step in the database
6. 7-hydroxylauroyl-CoA + 2 NADPH + 2 H+ => dodecane-1,7-diol + coenzyme A + 2 NADP+ (EC 1.2.1.84; RXN-16408)
   no enzyme is linked to this step in the database
   follows step 3
7. stearoyl-CoA + H2O => H+ + stearate + coenzyme A (EC 3.1.2.2; RXN-9624)
   no enzyme is linked to this step in the database
8. stearate + dioxygen + a reduced [NADPH-hemoprotein reductase] => 18-hydroxystearate + an oxidized [NADPH-hemoprotein reductase] + H2O (EC 1.14.14.80; RXN-16399)
   no enzyme is linked to this step in the database
9. 18-hydroxystearate + coenzyme A + ATP => 18-hydroxystearoyl-CoA + diphosphate + AMP (EC 6.2.1.3; RXN-16401)
   no enzyme is linked to this step in the database
10. 18-hydroxystearoyl-CoA + 2 NADPH + 2 H+ => 1,18-octadecane-diol + coenzyme A + 2 NADP+ (EC 1.2.1.84; RXN-16405)
   no enzyme is linked to this step in the database
11. oleoyl-CoA + H2O => H+ + oleate + coenzyme A (EC 3.1.2.2; RXN-9666)
   enzyme: palmitoyl-CoA hydrolase, encoded by Zm00019ab100020, Zm00019ab137710, Zm00019ab415510
12. oleate + dioxygen + a reduced [NADPH-hemoprotein reductase] => 18-hydroxyoleate + an oxidized [NADPH-hemoprotein reductase] + H2O (EC 1.14.14.80; RXN-16400)
   no enzyme is linked to this step in the database
13. 18-hydroxyoleate + coenzyme A + ATP => 18-hydroxyoleoyl-CoA + diphosphate + AMP (EC 6.2.1.3; RXN-16402)
   no enzyme is linked to this step in the database
14. 18-hydroxyoleoyl-CoA + 2 NADPH + 2 H+ => (9Z)-octadec-9-ene-1,18-diol + coenzyme A + 2 NADP+ (EC 1.2.1.84; RXN-16404)
   no enzyme is linked to this step in the database
15. palmitoyl-CoA + H2O => H+ + palmitate + coenzyme A (EC 3.1.2.2; PALMITOYL-COA-HYDROLASE-RXN)
   no enzyme is linked to this step in the database
16. palmitate + dioxygen + a reduced [NADPH-hemoprotein reductase] => 16-hydroxypalmitate + an oxidized [NADPH-hemoprotein reductase] + H2O (EC 1.14.14.80; RXN-16398)
   no enzyme is linked to this step in the database
17. 16-hydroxypalmitate + coenzyme A + ATP => 16-hydroxypalmitoyl-CoA + diphosphate + AMP (EC 6.2.1.3; RXN-16389)
   enzyme: long-chain-fatty-acid--CoA ligase, encoded by Zm00019ab080590, Zm00019ab080620, Zm00019ab090760, Zm00019ab115340, Zm00019ab143760, Zm00019ab147570, Zm00019ab148860, Zm00019ab185810, Zm00019ab186530, Zm00019ab190890, Zm00019ab191950, Zm00019ab191960, Zm00019ab352900, Zm00019ab364050, Zm00019ab375990, Zm00019ab391350, Zm00019ab394380, Zm00019ab397940, Zm00019ab403690, Zm00019ab420260
18. 16-hydroxypalmitoyl-CoA + 2 NADPH + 2 H+ => 1,16-hexadecane-diol + coenzyme A + 2 NADP+ (EC 1.2.1.84; RXN-16403)
   enzyme: alcohol-forming fatty acyl-CoA reductase (NADPH), encoded by Zm00019ab038610, Zm00019ab038620, Zm00019ab038630, Zm00019ab166070, Zm00019ab191350, Zm00019ab296090, Zm00019ab388700

Genes (30): Zm00019ab100020, Zm00019ab137710, Zm00019ab415510, Zm00019ab080590, Zm00019ab080620, Zm00019ab090760, Zm00019ab115340, Zm00019ab143760, Zm00019ab147570, Zm00019ab148860, Zm00019ab185810, Zm00019ab186530, Zm00019ab190890, Zm00019ab191950, Zm00019ab191960, Zm00019ab352900, Zm00019ab364050, Zm00019ab375990, Zm00019ab391350, Zm00019ab394380, Zm00019ab397940, Zm00019ab403690, Zm00019ab420260, Zm00019ab038610, Zm00019ab038620, Zm00019ab038630, Zm00019ab166070, Zm00019ab191350, Zm00019ab296090, Zm00019ab388700
